One subsystem of 1359168.3 (emmamglass/ProbioticsAndWomensHealth), a genome-scale metabolic model of Orientia chuto str. Dubai: 3 reactions and 3 genes.
The model file names no subsystems; reactions are grouped by the subsystem or pathway that their identifiers have in BiGG, VMH, KEGG or MetaCyc, so a group may be only a fragment of its pathway.
Gene identifiers with a prefix, such as stur:STURON_00823, appear to be sequence matches in KEGG and can belong to other species.

1. Phosphoglucomutase, EC 5.4.2.2, 5.4.2.7
   Ribose 1-phosphate <=> alpha-D-Ribose 5-phosphate  (cytosol)
   Genes: stur:STURON_00823

2. Phosphogluconate Dehydrogenase (Decarboxylating), EC 1.1.1.351, 1.1.1.44
   6-Phospho-D-gluconate + NADP <=> D-Ribulose5-phosphate + NADPH + CO2  (cytosol)
   Genes: snu:SPNA45_01674

3. 5-phosphoribose isomerase, EC 5.3.1.6
   ribose-5-phosphate <=> D-Ribulose5-phosphate  (cytosol)
   Genes: ott:OTT_0044

Genes: stur:STURON_00823, snu:SPNA45_01674, ott:OTT_0044

Subsystem: Pentose phosphate pathway